# Gpx6
Organism: Rattus norvegicus (translated from human by orthology)
Identifier: Q64625
Protein name: Glutathione peroxidase 6

Regulation collected from pathway and interaction resources:
1. A6IIG2 induces transcription of Gpx6 [ExTRI, NTNU.Curated; PMID 9706393]
2. Foxp3 regulates transcription of Gpx6 [HTRIdb; PMID 20554955]